Malonyl-CoA biosynthesis in Bermanella marisrubri

Class: Lipid metabolism. Proteins placed by automatic annotation (unreviewed entries).

Sub-pathway: malonyl-CoA from acetyl-CoA
Step 1 of 1: biotin carboxylase (EC 6.3.4.14). Genes: RED65_11777 (Q1MXR6)
  N(6)-biotinyl-L-lysyl-[protein] + hydrogencarbonate + ATP = N(6)-carboxybiotinyl-L-lysyl-[protein] + ADP + phosphate + H(+) [RHEA:13501]
Step 1 of 1: acetyl-CoA carboxytransferase (EC 2.1.3.15); biotin carboxylase (EC 6.3.4.14). Genes: RED65_01055 (Q1N4X3)
  N(6)-carboxybiotinyl-L-lysyl-[protein] + acetyl-CoA = N(6)-biotinyl-L-lysyl-[protein] + malonyl-CoA [RHEA:54728]
  N(6)-biotinyl-L-lysyl-[protein] + hydrogencarbonate + ATP = N(6)-carboxybiotinyl-L-lysyl-[protein] + ADP + phosphate + H(+) [RHEA:13501]
